tRNA modification in Euhalothece natronophila Z-M001

Genome GCF_007904085.1 (Cyanobacteriota); 38 of 67 orthologous groups present.

- DusA, tRNA-dihydrouridine synthase (COG0042; EC 1.3.1.91): FRE64_RS07180 (WP_146295336.1, 331 aa), FRE64_RS09820 (WP_146295902.1, 338 aa)
  (1) 5,6-dihydrouridine(20) in tRNA + NADP(+) = uridine(20) in tRNA + NADPH + H(+). (2) 5,6-dihydrouridine(20) in tRNA + NAD(+) = uridine(20) in tRNA + NADH + H(+)
- MiaA, tRNA A37 N6-isopentenylltransferase MiaA (COG0324; EC 2.5.1.75): FRE64_RS06100 (WP_146295138.1, 295 aa)
  adenosine(37) in tRNA + dimethylallyl diphosphate = N(6)-dimethylallyladenosine(37) in tRNA + diphosphate
- MiaB, tRNA A37 methylthiotransferase MiaB (COG0621; EC 2.8.4.3): FRE64_RS01445 (WP_146294332.1, 437 aa), FRE64_RS03340 (WP_146294660.1, 453 aa)
  N(6)-dimethylallyladenosine(37) in tRNA + (sulfur carrier)-SH + AH2 + 2 S-adenosyl-L-methionine = 2-methylsulfanyl-N(6)-dimethylallyladenosine(37) in tRNA + (sulfur carrier)-H + 5'-deoxyadenosine + L-methionine + A + S-adenosyl-L-homocysteine + 2 H(+)
- TsaB, tRNA A37 threonylcarbamoyladenosine modification protein TsaB (COG1214): FRE64_RS05340 (WP_146295004.1, 217 aa)
- TsaC, tRNA A37 threonylcarbamoyladenosine synthetase subunit TsaC/SUA5/YrdC (COG0009; EC 2.7.7.87): FRE64_RS05160 (WP_146294972.1, 213 aa), FRE64_RS07415 (WP_146295381.1, 200 aa), FRE64_RS10805 (WP_146296118.1, 214 aa)
  L-threonine + hydrogencarbonate + ATP = L-threonylcarbamoyladenylate + diphosphate + H2O
- TsaD, tRNA A37 threonylcarbamoyltransferase TsaD (COG0533; EC 2.3.1.234): FRE64_RS15635 (WP_146297079.1, 345 aa)
  L-threonylcarbamoyladenylate + adenosine(37) in tRNA = N(6)-L-threonylcarbamoyladenosine(37) in tRNA + AMP + H(+)
- TsaE, tRNA A37 threonylcarbamoyladenosine biosynthesis protein TsaE (COG0802): FRE64_RS14155 (WP_146297374.1, 159 aa)
- Bud32, tRNA A37 threonylcarbamoyltransferase component Bud32 (COG3642): FRE64_RS16580 (WP_146297472.1, 198 aa)
- TrmB, tRNA G46 N7-methylase TrmB (COG0220; EC 2.1.1.33): FRE64_RS07530 (WP_146295401.1, 212 aa)
  guanosine(46) in tRNA + S-adenosyl-L-methionine = N(7)-methylguanosine(46) in tRNA + S-adenosyl-L-homocysteine
- TrmD, tRNA G37 N-methylase TrmD (COG0336; EC 2.1.1.228): FRE64_RS01675 (WP_146294374.1, 232 aa)
  guanosine(37) in tRNA + S-adenosyl-L-methionine = N(1)-methylguanosine(37) in tRNA + S-adenosyl-L-homocysteine + H(+)
- MnmA, tRNA U34 2-thiouridine synthase MnmA/TrmU, contains the PP-loop ATPase domain (COG0482; EC 2.8.1.13): FRE64_RS02930 (WP_146294595.1, 351 aa)
  S-sulfanyl-L-cysteinyl-[protein] + uridine(34) in tRNA + AH2 + ATP = 2-thiouridine(34) in tRNA + L-cysteinyl-[protein] + A + AMP + diphosphate + H(+)
- MnmC, tRNA U34 5-methylaminomethyl-2-thiouridine-forming methyltransferase MnmC (COG4121; EC 2.1.1.61): FRE64_RS00130 (WP_146294100.1, 289 aa)
  5-aminomethyl-2-thiouridine(34) in tRNA + S-adenosyl-L-methionine = 5-methylaminomethyl-2-thiouridine(34) in tRNA + S-adenosyl-L-homocysteine + H(+)
- MnmE, tRNA U34 5-carboxymethylaminomethyl modifying GTPase MnmE/TrmE (COG0486): FRE64_RS11950 (WP_146296450.1, 455 aa)
- MnmG, tRNA U34 5-carboxymethylaminomethyl modifying enzyme MnmG/GidA (COG0445): FRE64_RS00465 (WP_146294161.1, 634 aa)
- PcnB, tRNA nucleotidyltransferase/poly(A) polymerase (COG0617; EC 2.7.7.72): FRE64_RS07000 (WP_146295302.1, 939 aa), FRE64_RS10920 (WP_146296154.1, 411 aa)
  a tRNA precursor + 2 CTP + ATP = a tRNA with a 3' CCA end + 3 diphosphate
- QueA, S-adenosylmethionine:tRNA-ribosyltransferase-isomerase (queuine synthetase) (COG0809; EC 2.4.99.17): FRE64_RS13435 (WP_146296697.1, 359 aa)
  7-aminomethyl-7-carbaguanosine(34) in tRNA + S-adenosyl-L-methionine = epoxyqueuosine(34) in tRNA + adenine + L-methionine + 2 H(+)
- QueC, 7-cyano-7-deazaguanine synthase (queuosine biosynthesis) (COG0603; EC 6.3.4.20): FRE64_RS15190 (WP_222597923.1, 230 aa)
  7-carboxy-7-carbaguanine + NH4(+) + 2 ATP = 7-cyano-7-carbaguanine + 2 AMP + 2 diphosphate + 2 H(+)
- QueD, 6-pyruvoyl-tetrahydropterin synthase (COG0720; EC 4.1.2.50): FRE64_RS05880 (WP_146295096.1, 290 aa), FRE64_RS16690 (WP_146297514.1, 125 aa)
  7,8-dihydroneopterin 3'-triphosphate + H2O = 6-carboxy-5,6,7,8-tetrahydropterin + triphosphate + acetaldehyde + 2 H(+)
- QueE, 7-carboxy-7-deazaguanine synthase NrdG/QueE (COG0602; EC:4.3.99.3): FRE64_RS00930 (WP_146294242.1, 207 aa), FRE64_RS04205 (WP_146294809.1, 256 aa)
  6-carboxy-5,6,7,8-tetrahydropterin + H(+) = 7-carboxy-7-carbaguanine + NH4(+)
- QueFC, NADPH-dependent 7-cyano-7-deazaguanine reductase QueF, C-terminal domain (COG0780; EC 1.7.1.13): FRE64_RS00075 (WP_222597875.1, 133 aa)
  7-aminomethyl-7-carbaguanine + 2 NADP(+) = 7-cyano-7-carbaguanine + 2 NADPH + 3 H(+)
- QueG, Epoxyqueuosine reductase QueG (queuosine biosynthesis) (COG1600; EC 1.17.99.6): FRE64_RS15410 (WP_146297042.1, 315 aa)
  epoxyqueuosine(34) in tRNA + AH2 = queuosine(34) in tRNA + A + H2O
- SpoU, tRNA G18 (ribose-2'-O)-methylase SpoU (COG0566; EC 2.1.1.34): FRE64_RS03810 (WP_146297268.1, 257 aa), FRE64_RS09085 (WP_146295743.1, 222 aa), FRE64_RS15695 (WP_146297091.1, 293 aa)
  guanosine(18) in tRNA + S-adenosyl-L-methionine = 2'-O-methylguanosine(18) in tRNA + S-adenosyl-L-homocysteine + H(+)
- TadA, tRNA(Arg) A34 adenosine deaminase TadA (COG0590; EC 3.5.4.33): FRE64_RS06200 (WP_146295157.1, 164 aa)
  adenosine(34) in tRNA + H2O + H(+) = inosine(34) in tRNA + NH4(+)
- RluF, tRNA(Tyr)-35 pseudouridylate synthase RluF (COG1187): FRE64_RS07225 (WP_146295345.1, 249 aa)
- Tgt, Queuine/archaeosine tRNA-ribosyltransferase (COG0343; EC 2.4.2.29): FRE64_RS05115 (WP_146294963.1, 373 aa)
  7-aminomethyl-7-carbaguanine + guanosine(34) in tRNA = 7-aminomethyl-7-carbaguanosine(34) in tRNA + guanine
- TilS, tRNA(Ile)-lysidine synthase TilS/MesJ or tRNA-C32 2-thiocytidine synthase TtcA (COG0037; EC 6.3.4.19;EC 2.8.1.-): FRE64_RS04260 (WP_315862641.1, 298 aa)
  cytidine(34) in tRNA(Ile2) + L-lysine + ATP = lysidine(34) in tRNA(Ile2) + AMP + diphosphate + H(+)
- Trm4, tRNA-C34 or C48 C5-methylase Trm4/Trm9 (COG0144; EC:2.1.1.229;EC 2.1.1.-): FRE64_RS03195 (WP_146294637.1, 445 aa), FRE64_RS10090 (WP_146295954.1, 466 aa)
  5-(carboxymethyl)uridine(34) in tRNA + S-adenosyl-L-methionine = 5-(2-methoxy-2-oxoethyl)uridine(34) in tRNA + S-adenosyl-L-homocysteine
- TrmA, tRNA/tmRNA/rRNA uracil-C5-methylase, TrmA/RlmC/RlmD family (COG2265; EC 2.1.1.35;EC 2.1.1.189;EC 2.1.1.190): FRE64_RS15720 (WP_146297096.1, 413 aa), FRE64_RS15765 (WP_146297103.1, 458 aa)
  uridine(54) in tRNA + S-adenosyl-L-methionine = 5-methyluridine(54) in tRNA + S-adenosyl-L-homocysteine + H(+); uridine(747) in 23S rRNA + S-adenosyl-L-methionine = 5-methyluridine(747) in 23S rRNA + S-adenosyl-L-homocysteine + H(+); uridine(1939) in 23S rRNA + S-adenosyl-L-methionine = 5-methyluridine(1939) in 23S rRNA + S-adenosyl-L-homocysteine + H(+)
- TrmJ, tRNA-C32,U32 (ribose-2'-O)-methylase TrmJ or a related methyltransferase (COG0565; EC 2.1.1.200): FRE64_RS12480 (WP_146296542.1, 248 aa)
  (1) cytidine(32) in tRNA + S-adenosyl-L-methionine = 2'-O-methylcytidine(32) in tRNA + S-adenosyl-L-homocysteine + H(+). (2) uridine(32) in tRNA + S-adenosyl-L-methionine = 2'-O-methyluridine(32) in tRNA + S-adenosyl-L-homocysteine + H(+)
- Dcm, tRNA-C38 C5-methylase DNMT2/TRDMT1 (COG0270; EC 2.1.1.204): FRE64_RS02250 (WP_146294473.1, 342 aa), FRE64_RS06270 (WP_146295168.1, 387 aa), FRE64_RS09190 (WP_146295776.1, 339 aa), FRE64_RS09710 (WP_146295884.1, 330 aa), FRE64_RS13180 (WP_146296649.1, 438 aa), FRE64_RS16270 (WP_146297193.1, 351 aa)
  cytidine(38) in tRNA + S-adenosyl-L-methionine = 5-methylcytidine(38) in tRNA + S-adenosyl-L-homocysteine + H(+)
- CmoB, tRNA-U34 carboxymethyltransferase CmoB (COG0500; EC 2.5.1.-): FRE64_RS03455 (WP_146294681.1, 202 aa), FRE64_RS06985 (WP_146295299.1, 236 aa)
- CmoM, tRNA-U34 5-carboxymethoxyuridine methylase CmoM (COG2227; EC:2.1.1.-): FRE64_RS04365 (WP_146294836.1, 398 aa), FRE64_RS04845 (WP_146294918.1, 439 aa), FRE64_RS09070 (WP_146295738.1, 227 aa)
- TapT, tRNA-U47 aminocarboxypropyltransferase TapT (COG1187; EC:2.5.1.25): FRE64_RS07225 (WP_146295345.1, 249 aa)
  a uridine in tRNA + S-adenosyl-L-methionine = a 3-[(3S)-3-amino-3-carboxypropyl]uridine in tRNA + S-methyl-5'-thioadenosine + H(+)
- TrmL, tRNA(Leu) C34 or U34 (ribose-2'-O)-methylase TrmL, contains SPOUT domain (COG0219; EC 2.1.1.207): FRE64_RS14220 (WP_146296834.1, 159 aa)
  (1) cytidine(34) in tRNA + S-adenosyl-L-methionine = 2'-O-methylcytidine(34) in tRNA + S-adenosyl-L-homocysteine + H(+). (2) 5-carboxymethylaminomethyluridine(34) in tRNA(Leu) + S-adenosyl-L-methionine = 5-carboxymethylaminomethyl-2'-O-methyluridine(34) in tRNA(Leu) + S-adenosyl-L-homocysteine + H(+)
- Trm1, tRNA-G26 N,N-dimethylase Trm1 (COG1867; EC 2.1.1.216): FRE64_RS11960 (WP_246140306.1, 368 aa)
  guanosine(26) in tRNA + 2 S-adenosyl-L-methionine = N(2)-dimethylguanosine(26) in tRNA + 2 S-adenosyl-L-homocysteine + 2 H(+)
- Trm14, tRNA-G6 N2-methylase Trm14 (COG0116; EC 2.1.1.256): FRE64_RS06885 (WP_146295279.1, 358 aa), FRE64_RS11815 (WP_146296430.1, 374 aa)
  guanosine(6) in tRNA + S-adenosyl-L-methionine = N(2)-methylguanosine(6) in tRNA + S-adenosyl-L-homocysteine + H(+)
- TruA, tRNA-U38,U39,U40 pseudouridine synthase TruA (COG0101; EC 5.4.99.12): FRE64_RS09340 (WP_146295817.1, 278 aa)
  uridine(38/39/40) in tRNA = pseudouridine(38/39/40) in tRNA
- TruB, tRNA-U55 pseudouridine synthase TruB (COG0130; EC 5.4.99.25): FRE64_RS11350 (WP_146296288.1, 296 aa)
  uridine(55) in tRNA = pseudouridine(55) in tRNA
Not found in this genome: MiaE (COG4445), TcdA (COG1179), Pcc1 (COG2892), Trm11 (COG1041), CCA1 (COG1746), Cgi121 (COG1617), Gcd14 (COG2519), Pus10 (COG1258), SEN2 (COG1676), SelU (COG2603), Tan1 (COG1818), Thg1 (COG4021), TiaS (COG1571), TmcA (COG1444), TmcAL (COG1323), Trl1 (COG5324), Trm5 (COG2520), Trm7 (COG0293), TrmFO (COG1206), TrmK (COG2384), TrmN6 (COG4123), TrmO (COG1720), TrmR (COG4122), TrmY (COG1901), Trm10 (COG2419), TruD (COG0585), Tyw1 (COG0731), Tyw3 (COG1590),  (COG2117)
